Amino sugar and nucleotide sugar metabolism - Sphingopyxis fribergensis
KEGG pathway sphk00520
Organism: Sphingopyxis fribergensis (Prokaryotes > Bacteria > Alphaproteobacteria > Sphingopyxis)
Projected from a reference pathway through KEGG orthologs, so not all of it need apply to this organism.
Class: Metabolism > Glycan biosynthesis and metabolism

UDP-MurNAc biosynthesis, Fru-6P => UDP-MurNAc (module M00995, complete in this genome)
1. D-Fructose 6-phosphate => D-Glucosamine 6-phosphate. L-Glutamine + D-Fructose 6-phosphate <=> L-Glutamate + D-Glucosamine 6-phosphate (R00768, EC 2.6.1.16). Catalysed by glutamine---fructose-6-phosphate transaminase (isomerizing): SKP52_14105, SKP52_12850, glmS (SKP52_07650), SKP52_24105.
2. D-Glucosamine 6-phosphate <=> alpha-D-Glucosamine 1-phosphate. alpha-D-Glucosamine 1-phosphate <=> D-Glucosamine 6-phosphate (R02060, EC 5.4.2.10). Catalysed by phosphoglucosamine mutase: glmM (SKP52_07490).
3. alpha-D-Glucosamine 1-phosphate => N-Acetyl-alpha-D-glucosamine 1-phosphate. Acetyl-CoA + alpha-D-Glucosamine 1-phosphate <=> CoA + N-Acetyl-alpha-D-glucosamine 1-phosphate (R05332, EC 2.3.1.157). Catalysed by bifunctional UDP-N-acetylglucosamine pyrophosphorylase / glucosamine-1-phosphate N-acetyltransferase: glmU (SKP52_07625).
4. N-Acetyl-alpha-D-glucosamine 1-phosphate => UDP-N-acetyl-alpha-D-glucosamine. UTP + N-Acetyl-alpha-D-glucosamine 1-phosphate <=> Diphosphate + UDP-N-acetyl-alpha-D-glucosamine (R00416, EC 2.7.7.23). Catalysed by bifunctional UDP-N-acetylglucosamine pyrophosphorylase / glucosamine-1-phosphate N-acetyltransferase: glmU.
5. UDP-N-acetyl-alpha-D-glucosamine => UDP-N-acetyl-3-(1-carboxyvinyl)-D-glucosamine. Phosphoenolpyruvate + UDP-N-acetyl-alpha-D-glucosamine <=> UDP-N-acetyl-3-(1-carboxyvinyl)-D-glucosamine + Orthophosphate (R00660, EC 2.5.1.7). Catalysed by UDP-N-acetylglucosamine 1-carboxyvinyltransferase: murA (SKP52_04640).
6. UDP-N-acetyl-3-(1-carboxyvinyl)-D-glucosamine => UDP-N-acetylmuramate. UDP-N-acetylmuramate + NAD+ <=> UDP-N-acetyl-3-(1-carboxyvinyl)-D-glucosamine + NADH + H+ (R03191, EC 1.3.1.98). Catalysed by UDP-N-acetylmuramate dehydrogenase: murB (SKP52_14795). Alternatively: UDP-N-acetylmuramate + NADP+ <=> UDP-N-acetyl-3-(1-carboxyvinyl)-D-glucosamine + NADPH + H+ (R03192, EC 1.3.1.98). Catalysed by UDP-N-acetylmuramate dehydrogenase: murB.

GDP-D-Rha4N biosynthesis, Fru-6P => GDP-D-Rha4N (module M01006, complete in this genome)
1. D-Fructose 6-phosphate <=> D-Mannose 6-phosphate. D-Mannose 6-phosphate <=> D-Fructose 6-phosphate (R00772, EC 5.3.1.8). Catalysed by mannose-6-phosphate isomerase: SKP52_22160, SKP52_10625, SKP52_03990.
2. D-Mannose 6-phosphate <=> D-Mannose 1-phosphate (R01818, EC 5.4.2.8). Catalysed by phosphomannomutase: exoC (SKP52_21175).
3. D-Mannose 1-phosphate <=> GDP-mannose. GTP + D-Mannose 1-phosphate <=> Diphosphate + GDP-mannose (R00885, EC 2.7.7.13). Catalysed by mannose-1-phosphate guanylyltransferase: algA (SKP52_22275), xanB (SKP52_10630).
4. GDP-mannose => GDP-4-dehydro-6-deoxy-D-mannose. GDP-mannose <=> GDP-4-dehydro-6-deoxy-D-mannose + H2O (R00888, EC 4.2.1.47). Catalysed by GDPmannose 4,6-dehydratase: noeL (SKP52_10485).
5. GDP-4-dehydro-6-deoxy-D-mannose => GDP-4-amino-4,6-dideoxy-alpha-D-mannose. GDP-4-amino-4,6-dideoxy-alpha-D-mannose + 2-Oxoglutarate <=> GDP-4-dehydro-6-deoxy-D-mannose + L-Glutamate (R10460, EC 2.6.1.102). Catalysed by perosamine synthetase: SKP52_14065.

UDP-GlcA/GalA biosynthesis, UDP-Glc => UDP-GlcA => UDP-GalA (module M00999, complete in this genome)
1. UDP-glucose => UDP-glucuronate. UDP-glucose + H2O + 2 NAD+ <=> UDP-glucuronate + 2 NADH + 2 H+ (R00286, EC 1.1.1.22). Catalysed by UDPglucose 6-dehydrogenase: rkpK (SKP52_15950), ugd (SKP52_10465).
2. UDP-glucuronate <=> UDP-D-galacturonate (R01385, EC 5.1.3.6). Catalysed by UDP-glucuronate 4-epimerase: SKP52_15955, capI (SKP52_10405).

UDP-MurNAc biosynthesis, anhMurNAc => UDP-MurNAc (module M00996, partly present)
1. 1,6-Anhydro-N-acetyl-beta-muramate => N-Acetylmuramic acid 6-phosphate. ATP + 1,6-Anhydro-N-acetyl-beta-muramate + H2O <=> ADP + N-Acetylmuramic acid 6-phosphate (R12755, EC 2.7.1.170). Catalysed by anhydro-N-acetylmuramic acid kinase: anmK2 (SKP52_14035), anmK (SKP52_14075), anmK1 (SKP52_24070).
2. N-Acetylmuramic acid 6-phosphate => N-Acetylmuramate. Reaction R11785. No gene is listed for this step.
3. N-Acetylmuramate => N-Acetylmuramic acid alpha-1-phosphate. N-Acetylmuramate + ATP <=> N-Acetylmuramic acid alpha-1-phosphate + ADP (R11024, EC 2.7.1.221). Catalysed by N-acetylmuramate 1-kinase: SKP52_17955.
4. N-Acetylmuramic acid alpha-1-phosphate => UDP-N-acetylmuramate. N-Acetylmuramic acid alpha-1-phosphate + UTP <=> UDP-N-acetylmuramate + Diphosphate (R11025, EC 2.7.7.99). Catalysed by N-acetyl-alpha-D-muramate 1-phosphate uridylyltransferase: SKP52_17950.

UDP-Glc biosynthesis, Glc => UDP-Glc (module M00549, partly present)
1. alpha-D-Glucose => alpha-D-Glucose 6-phosphate. ATP + alpha-D-Glucose <=> ADP + alpha-D-Glucose 6-phosphate (R01786, EC 2.7.1.2). Catalysed by glucokinase: glk (SKP52_09600).
2. alpha-D-Glucose 6-phosphate <=> D-Glucose 1-phosphate. Reaction R00959. No gene is listed for this step.
3. D-Glucose 1-phosphate <=> UDP-glucose. UTP + D-Glucose 1-phosphate <=> Diphosphate + UDP-glucose (R00289, EC 2.7.7.9). Catalysed by UTP--glucose-1-phosphate uridylyltransferase: exoN2 (SKP52_11665), exoN3 (SKP52_15935), exoN4 (SKP52_22165), exoN1 (SKP52_03195).

Further reactions
UDP-glucuronate => UDP-D-xylose. UDP-glucuronate <=> UDP-D-xylose + CO2 (R01384, EC 4.1.1.35). Catalysed by UDP-glucuronate decarboxylase: SKP52_11585.
UDP-glucose <=> UDP-alpha-D-galactose (R00291, EC 5.1.3.2). Catalysed by UDP-glucose 4-epimerase: galE (SKP52_10440), SKP52_17360.
UDP-N-acetyl-alpha-D-glucosamine <=> UDP-N-acetyl-D-mannosamine (R00420, EC 5.1.3.14). Catalysed by UDP-N-acetylglucosamine 2-epimerase (non-hydrolysing): epsC (SKP52_10615).
N-Acetyl-D-glucosamine 6-phosphate => D-Glucosamine 6-phosphate. N-Acetyl-D-glucosamine 6-phosphate + H2O <=> D-Glucosamine 6-phosphate + Acetate (R02059, EC 3.5.1.25). Catalysed by N-acetylglucosamine-6-phosphate deacetylase: SKP52_14100, SKP52_12855, SKP52_24100.
N-Acetyl-D-glucosamine => N-Acetyl-D-glucosamine 6-phosphate. Protein N(pi)-phospho-L-histidine + N-Acetyl-D-glucosamine <=> Protein histidine + N-Acetyl-D-glucosamine 6-phosphate (R05199, EC 2.7.1.193). Catalysed by N-acetylglucosamine PTS system EIICBA or EIICB component: SKP52_12865.
N-Acetyl-D-glucosamine => N-Acetyl-alpha-D-glucosamine 1-phosphate. N-Acetyl-D-glucosamine + ATP <=> N-Acetyl-alpha-D-glucosamine 1-phosphate + ADP (R08968, EC 2.7.1.162, 2.7.1.-). Catalysed by N-acetylmuramate 1-kinase: SKP52_17955.
D-Glucosamine => D-Glucosamine 6-phosphate. ATP + D-Glucosamine <=> ADP + D-Glucosamine 6-phosphate (R01961, EC 2.7.1.8). Catalysed by glucosamine kinase: SKP52_24055.
Chitobiose => N-Acetyl-D-glucosamine. Chitobiose + H2O <=> 2 N-Acetyl-D-glucosamine (R00022, EC 3.2.1.52). Catalysed by beta-N-acetylhexosaminidase: SKP52_09430; hexosaminidase: SKP52_12840.
N-Acetylmuramic acid 6-phosphate <=> N-Acetyl-D-glucosamine 6-phosphate. (R)-Lactate + N-Acetyl-D-glucosamine 6-phosphate <=> N-Acetylmuramic acid 6-phosphate + H2O (R08555, EC 4.2.1.126). Catalysed by N-acetylmuramic acid 6-phosphate etherase: SKP52_14120, SKP52_24120.
alpha-D-Glucose 6-phosphate <=> beta-D-Fructose 6-phosphate (R02740, EC 5.3.1.9). Catalysed by glucose-6-phosphate isomerase: pgi (SKP52_08980).
alpha-D-Glucose 6-phosphate <=> D-Fructose 6-phosphate (R13199, EC 5.3.1.9). Catalysed by glucose-6-phosphate isomerase: pgi.
1,4-beta-D-Xylan => D-Xylose. D-Xylose + 1,4-beta-D-Xylan <=> 1,4-beta-D-Xylan + H2O (R01433, EC 3.2.1.37). Catalysed by xylan 1,4-beta-xylosidase: SKP52_01875.
D-Mannose => D-Mannose 6-phosphate. Protein N(pi)-phospho-L-histidine + D-Mannose <=> Protein histidine + D-Mannose 6-phosphate (R02630, EC 2.7.1.191). Catalysed by mannose PTS system EIIA component: SKP52_18415.
GDP-L-fucose <=> GDP-4-dehydro-6-deoxy-D-mannose. GDP-L-fucose + NADP+ <=> GDP-4-dehydro-6-deoxy-D-mannose + NADPH + H+ (R05692, EC 1.1.1.271). Catalysed by GDP-L-fucose synthase: SKP52_10480.
D-Fructose => D-Fructose 6-phosphate. ATP + D-Fructose <=> ADP + D-Fructose 6-phosphate (R00760, EC 2.7.1.4). Catalysed by fructokinase: SKP52_04035.

Other genes on the map
epsD (SKP52_10620): NDP-N-acetyl-D-galactosaminuronic acid dehydrogenase [K02472; EC 1.1.1.336]
SKP52_10585: lipopolysaccharide biosynthesis protein [K13020; EC 1.1.1.335]

Modules complete in this genome
UDP-GlcNAc biosynthesis, prokaryotes, Fru-6P => UDP-GlcNAc (M00909)
UDP-MurNAc biosynthesis, Fru-6P => UDP-MurNAc (M00995)
UDP-GlcA/GalA biosynthesis, UDP-Glc => UDP-GlcA => UDP-GalA (M00999)
GDP-D-Rha4N biosynthesis, Fru-6P => GDP-D-Rha4N (M01006)
GDP-Man biosynthesis, Fru-6P => GDP-Man (M01000)
